# Rhizobium leguminosarum Vaf10

Carbohydrate-active enzymes of this genome, by CAZy family (locus or protein name [GenBank protein]).
Taxonomy ID: 384
Lineage: cellular organisms; Bacteria; Pseudomonadati; Pseudomonadota; Alphaproteobacteria; Hyphomicrobiales; Rhizobiaceae; Rhizobium/Agrobacterium group; Rhizobium
Glycoside Hydrolases (GH) in 83 proteins; GlycosylTransferases (GT) in 72 proteins; Polysaccharide Lyases (PL) in 2 proteins; Carbohydrate Esterases (CE) in 4 proteins; Carbohydrate-Binding Modules (CBM) in 9 proteins

GH1 (1): BA011_16960 [ANP87249.1]
GH2 (5): BA011_18980 [ANP87604.1]; BA011_34930 [ANP91073.1]; BA011_09350 [ANP85919.1]; BA011_22370 [ANP88209.1]; BA011_17325 [ANP87316.1]
GH3 (3): BA011_05660 [ANP85267.1]; BA011_25470 [ANP89153.1]; BA011_33310 [ANP90759.1]
GH4 (2): BA011_31075 [ANP90774.1]; BA011_31050 [ANP90389.1]
GH5 (2): BA011_01990 [ANP84627.1]; BA011_20870 [ANP87940.1]
GH8 (1): BA011_04100 [ANP85001.1]
GH10 (1): BA011_14335 [ANP86793.1]
GH13 (5): BA011_31620 [ANP90493.1]; BA011_23675 [ANP88441.1]; BA011_08310 [ANP85735.1]; BA011_27605 [ANP89520.1]; BA011_13705 [ANP86680.1]
GH15 (3): BA011_06605 [ANP85430.1]; BA011_10625 [ANP86142.1]; BA011_28565 (fragment) [ANP89689.1]
GH16 (1): BA011_15185 [ANP86943.1]
GH19 (2): BA011_02895 [ANP84788.1]; BA011_26780 (fragment) [ANP89367.1]
GH20 (2): BA011_32875 [ANP90685.1]; BA011_17195 [ANP87290.1]
GH23 (7): BA011_03330 [ANP84865.1]; BA011_05475 [ANP85238.1]; BA011_40315 [ANP90165.1]; BA011_40335 [ANP90169.1]; BA011_12450 [ANP86455.1]; BA011_12425 [ANP86450.1]; BA011_36060 [ANP91526.1]
GH24 (1): BA011_01850 [ANP84601.1]
GH25 (3): BA011_03550 [ANP84906.1]; BA011_08225 [ANP85719.1]; BA011_12470 [ANP86459.1]
GH26 (2): BA011_20065 [ANP87793.1]; BA011_22765 [ANP88278.1]
GH28 (1): BA011_27680 [ANP89534.1]
GH29 (2): BA011_37425 [ANP91303.1]; BA011_27760 [ANP89548.1]
GH32 (1): BA011_28195 [ANP89622.1]
GH33 (1): BA011_24485 [ANP88976.1]
GH38 (1): BA011_25495 [ANP89158.1]
GH39 (1): BA011_37385 [ANP91296.1]
GH42 (2): BA011_11305 (fragment) [ANP86255.1]; BA011_11315 [ANP86257.1]
GH43+CBM91 (1): BA011_09330 [ANP85915.1]
GH51 (1): BA011_30915 [ANP90365.1]
GH63 (1): BA011_24945 [ANP89063.1]
GH77 (1): BA011_27525 [ANP89506.1]
GH78 (1): BA011_37490 [ANP91314.1]
GH88 (1): BA011_27805 [ANP89555.1]
GH94 (1): BA011_32855 [ANP90681.1]
GH102 (1): BA011_19705 [ANP87734.1]
GH103 (4): BA011_19520 [ANP87703.1]; BA011_16485 [ANP87165.1]; BA011_20320 [ANP88914.1]; BA011_12475 [ANP88789.1]
GH105 (1): BA011_27685 [ANP89535.1]
GH127 (2): BA011_18085 [ANP87442.1]; BA011_37460 [ANP91308.1]
GH141 (1): BA011_38795 [ANP91788.1]
GH144 (1): BA011_18920 [ANP87593.1]
GH154 (2): BA011_20080 [ANP87796.1]; BA011_27825 [ANP89559.1]
GHnc (6): BA011_00910 (fragment) [ANP84439.1]; BA011_22895 [ANP88301.1]; BA011_23565 [ANP88419.1]; BA011_14420 [ANP86808.1]; BA011_10940 [ANP86194.1]; BA011_10945 [ANP86195.1]
GHnc+GH13 (1): BA011_27610 [ANP89521.1]
GT1 (4): BA011_14400 (fragment) [ANP86805.1]; BA011_31475 [ANP90468.1]; BA011_31485 [ANP90779.1]; BA011_14395 (fragment) [ANP86804.1]
GT2 (21): BA011_01980 [ANP84625.1]; BA011_01955 [ANP84620.1]; BA011_03135 [ANP84833.1]; BA011_14270 [ANP86781.1]; BA011_14390 [ANP86803.1]; BA011_20055 [ANP87791.1]; BA011_14260 [ANP86779.1]; BA011_23905 [ANP88483.1]; BA011_38785 [ANP91786.1]; BA011_23895 [ANP88481.1]; BA011_11880 [ANP86354.1]; BA011_22770 [ANP88279.1]; BA011_14385 [ANP86802.1]; BA011_14375 [ANP86800.1]; BA011_14280 [ANP86783.1]; BA011_21160 [ANP87990.1]; BA011_35260 [ANP91127.1]; BA011_14370 [ANP86799.1]; BA011_37570 [ANP91330.1]; BA011_04090 [ANP88652.1]; BA011_14380 [ANP86801.1]
GT2+CEnc (1): BA011_14265 [ANP86780.1]
GT4 (17): BA011_04180 [ANP85016.1]; BA011_01960 [ANP84621.1]; BA011_18965 [ANP87601.1]; BA011_15200 [ANP86946.1]; BA011_38780 [ANP91785.1]; BA011_13070 [ANP86564.1]; BA011_31385 [ANP90451.1]; BA011_23970 [ANP88496.1]; BA011_23995 [ANP88501.1]; BA011_14340 [ANP86794.1]; BA011_31480 [ANP90469.1]; BA011_15195 [ANP86945.1]; BA011_25935 [ANP89237.1]; BA011_13750 [ANP86689.1]; BA011_25930 [ANP89236.1]; BA011_38775 [ANP91784.1]; BA011_18975 [ANP87603.1]
GT4+GH1 (1): BA011_25925 [ANP89235.1]
GT5 (1): BA011_16710 [ANP87201.1]
GT8 (3): BA011_15940 [ANP87069.1]; BA011_13155 [ANP86579.1]; BA011_15240 [ANP86953.1]
GT19 (1): BA011_06360 [ANP85389.1]
GT20 (1): BA011_22350 [ANP88205.1]
GT25 (1): BA011_01230 [ANP84494.1]
GT26 (2): BA011_23640 [ANP88434.1]; BA011_38805 [ANP91790.1]
GT28 (1): BA011_12360 [ANP86440.1]
GT30 (1): BA011_24310 [ANP88558.1]
GT35 (1): BA011_16695 [ANP87198.1]
GT41 (1): BA011_23520 [ANP88411.1]
GT51 (6): BA011_02000 [ANP84629.1]; BA011_02720 [ANP84758.1]; BA011_04670 [ANP85099.1]; BA011_31615 [ANP90492.1]; BA011_19150 [ANP87636.1]; BA011_20450 [ANP87861.1]
GT83 (3): BA011_03140 [ANP84834.1]; BA011_03125 [ANP84831.1]; BA011_03130 [ANP84832.1]
GT119 (1): BA011_12365 [ANP86441.1]
GTnc (5): BA011_00010 [ANP84282.1]; BA011_15220 [ANP88833.1]; BA011_15245 [ANP86954.1]; BA011_23925 [ANP88487.1]; BA011_26295 [ANP89290.1]
PL33 (1): BA011_27790 [ANP89553.1]
PLnc (1): BA011_38800 [ANP91789.1]
CE4 (1): BA011_13960 [ANP86725.1]
CE9 (1): BA011_19025 [ANP87612.1]
CE11 (1): BA011_12310 [ANP86430.1]
CBM48+GH13 (5): BA011_30870 [ANP90358.1]; BA011_27600 [ANP89519.1]; BA011_27530 [ANP90017.1]; BA011_16700 [ANP87199.1]; BA011_16720 [ANP87203.1]
CBM50 (2): BA011_03505 [ANP84897.1]; BA011_16445 [ANP87157.1]
CBM50+CBM50 (1): BA011_05705 [ANP85276.1]